One subsystem of 2803918.3 (emmamglass/ProbioticsAndWomensHealth), a genome-scale metabolic model of Marinobacter mangrovi: 3 reactions and 3 genes.
The model file names no subsystems; reactions are grouped by the subsystem or pathway that their identifiers have in BiGG, VMH, KEGG or MetaCyc, so a group may be only a fragment of its pathway.
The model names genes by KEGG entries, such as boh:AKI39_00035. These are probably homologs, not this organism's own genes.

1. Succinyl-CoA:citramalate CoA-transferase, EC 2.8.3.7
   S-Citramalate + Succinyl-CoA ⇌ L-Citramalyl-CoA + Succinate  (cytosol)
   Genes: boh:AKI39_00035

2. Succinyl-CoA:citramalate CoA-transferase, EC 2.8.3.20, 2.8.3.7
   Itaconate + Succinyl-CoA ⇌ Itaconyl-CoA + Succinate  (cytosol)
   Genes: boh:AKI39_00035

3. Itaconate--CoA ligase (ADP-forming), EC 6.2.1.5
   ATP + CoA + Itaconate ⇌ ADP + Phosphate + Itaconyl-CoA  (cytosol)
   Genes: maq:Maqu_1158 or msx:AU14_02930

Genes: boh:AKI39_00035, maq:Maqu_1158, msx:AU14_02930

Subsystem: C5-Branched dibasic acid metabolism